Pathway: Dorso-ventral axis formation - Bombus bifarius (two-form bumblebee)
KEGG pathway bbif04320
Organism: Bombus bifarius (two-form bumblebee) (Eukaryotes > Animals > Insects > Hymenoptera)
The steps and any description are KEGG's general ones. This genome's genes are matched to them by orthology.
Class: Organismal Systems > Development and regeneration

Interactions and regulation (reference wiring, genes placed by orthology)
Key: -> activation, -| inhibition, => induced expression, =| repressed expression, --- binding, -+- dissociation, ..> indirect effect, -/- lost interaction, ... state change.
aos -| Egfr
Egfr -> drk
Sos --- drk
Ras85D --- drk
Ras85D -> Raf
Raf phosphorylates Dsor1
Dsor1 phosphorylates rl
rl phosphorylates pnt
rl -| aop
pnt -| br

Genes
spir (117207415): spire [K02098]
aos (117212740): protein giant-lens isoform X1 [K02104]
117207358: piwi-like protein Siwi [K02156]
AGO3 (117213508): piwi-like protein Ago3 [K02156]
br (117216280): broad-complex core protein [K02174]
brn (117209512): beta-1,3-galactosyltransferase brn [K02175; EC 2.4.1.62, 2.4.1.-]
117207819: CUGBP Elav-like family member 2 isoform X1 [K02177]
117212269: formin 2 [K02184]
117206464: a component of the cytoplasm (encore) [K02360]
N (117205937): Notch 1 [K02599]
orb2 (117210542): cytoplasmic polyadenylation element-binding protein 2-like [K02602]
orb (117212161): cytoplasmic polyadenylation element-binding protein 1 isoform X1 [K02602]
pnt (117214447): ETS-like protein pointed isoform X1 [K02678]
Sos (117210013): protein son of sevenless isoform X1 [K03099]
117208336: RNA-binding protein squid-like [K03102]
sqd (117214936): RNA-binding protein squid isoform X1 [K03102]
aop (117211907): ets DNA-binding protein pokkuri-like [K03211]
Egfr (117214759): epidermal growth factor receptor isoform X1 [K04361; EC 2.7.10.1]
drk (117217251): protein enhancer of sevenless 2B [K04364]
Raf (117205908): raf homolog serine/threonine-protein kinase Raf [K04365; EC 2.7.11.1]
Dsor1 (117213930): dual specificity mitogen-activated protein kinase kinase dSOR1 [K04368; EC 2.7.12.2]
rl (117205996): mitogen-activated protein kinase 1 [K04371; EC 2.7.11.24]
Ras85D (117208409): ras-like protein 1 [K07827]
